Organism: Rodentibacter heylii G1, genome GCF_010587025.1 (Gammaproteobacteria); 8 of 9 orthologous groups of one pathway present.

- FolE, GTP cyclohydrolase I (COG0302; EC 3.5.4.16): FEE42_RS03260 (WP_135968696.1, 218 aa)
- NIF3, GTP cyclohydrolase II (COG0327; EC 3.5.4.16): FEE42_RS00310 (WP_164027420.1, 251 aa)
- PhoA, Alkaline phosphatase (COG1785; EC 3.1.3.1): FEE42_RS07655 (WP_059368607.1, 467 aa)
- FolB, Dihydroneopterin aldolase (COG1539; EC 4.1.2.25): FEE42_RS10615 (WP_059367805.1, 122 aa)
- FolK, 7,8-dihydro-6-hydroxymethylpterin-pyrophosphokinase (COG0801; EC 2.7.6.3): FEE42_RS00175 (WP_164027408.1, 161 aa)
- FolP, Dihydropteroate synthase (COG0294; EC 2.5.1.15): FEE42_RS02335 (WP_164027631.1, 275 aa)
- FolC, Folylpolyglutamate synthase/Dihydrofolate synthase (COG0285; EC 6.3.2.12;EC 6.3.2.17): FEE42_RS01040 (WP_059365264.1, 434 aa)
- FolA, Dihydrofolate reductase (COG0262; EC 1.5.1.3): FEE42_RS06160 (WP_135969062.1, 160 aa)
Not found in this genome: FolE2 (COG1469)

Pathway or system: Folate biosynthesis.
